Organism: Clostridium chromiireducens. Proteins placed by automatic annotation (unreviewed entries).

Sub-pathway: sn-glycerol 3-phosphate from glycerol
Step 1 of 1: glycerol kinase (EC 2.7.1.30). Genes: glpK (CLCHR_24820, A0A1V4IN73)
  glycerol + ATP = sn-glycerol 3-phosphate + ADP + H(+) [RHEA:21644]

Pathway: glycerol degradation via glycerol kinase pathway (polyol metabolism) in Clostridium chromiireducens.
